# Propanoate metabolism - Anaerotignum propionicum
KEGG pathway cpro00640
Organism: Anaerotignum propionicum (Prokaryotes > Bacteria > Clostridia > Anaerotignum)
Projected from a reference pathway through KEGG orthologs, so not all of it need apply to this organism.
Class: Metabolism > Carbohydrate metabolism

[Reactions]
- Propanoyl-CoA <=> Propenoyl-CoA. Electron-transferring flavoprotein + Propanoyl-CoA <=> Reduced electron-transferring flavoprotein + Propenoyl-CoA (R04432, EC 1.3.8.1). Catalysed by butyryl-CoA dehydrogenase: acdA_1 (CPRO_04760), acdA_2 (CPRO_28180).
- (Z)-But-2-ene-1,2,3-tricarboxylate <=> (2S,3R)-3-Hydroxybutane-1,2,3-tricarboxylate. (2S,3R)-3-Hydroxybutane-1,2,3-tricarboxylate <=> (Z)-But-2-ene-1,2,3-tricarboxylate + H2O (R04425, EC 4.2.1.99). Catalysed by aconitate hydratase A / 2-methylisocitrate dehydratase: hacA (CPRO_08870).
- Propanoyl-CoA => 2-Oxobutanoate. 2 Oxidized ferredoxin + 2-Oxobutanoate + CoA <=> 2 Reduced ferredoxin + Propanoyl-CoA + CO2 + 2 H+ (R01199, EC 1.2.7.1). Catalysed by pyruvate ferredoxin oxidoreductase alpha subunit: padG_2 (CPRO_10270); pyruvate ferredoxin oxidoreductase beta subunit: porB (CPRO_10280); pyruvate ferredoxin oxidoreductase delta subunit: porD_1 (CPRO_10260); pyruvate ferredoxin oxidoreductase gamma subunit: porC_2 (CPRO_10250).
- Propanoyl phosphate <=> Propanoyl-CoA. Propanoyl-CoA + Orthophosphate <=> Propanoyl phosphate + CoA (R00921, EC 2.3.1.8). Catalysed by phosphate acetyltransferase: pta (CPRO_23750).
- 2-Oxobutanoate <=> Propanoyl-CoA. 2-Oxobutanoate + CoA <=> Propanoyl-CoA + Formate (R06987, EC 2.3.1.54). Catalysed by formate C-acetyltransferase: pflB (CPRO_14450).
- Enzyme N6-(dihydrolipoyl)lysine => Enzyme N6-(lipoyl)lysine. Enzyme N6-(dihydrolipoyl)lysine + NAD+ <=> Enzyme N6-(lipoyl)lysine + NADH + H+ (R07618, EC 1.8.1.4). Catalysed by dihydrolipoyl dehydrogenase: lpd_1 (CPRO_10480), pdhD_1 (CPRO_11680), lpd_2 (CPRO_22110), pdhD_2 (CPRO_23370).
- Propanoate <=> Propanoyl-CoA. Acetyl-CoA + Propanoate <=> Acetate + Propanoyl-CoA (R00928, EC 2.8.3.1). Catalysed by propionate CoA-transferase: ydiF_1 (CPRO_08400), ydiF_2 (CPRO_16170).
- Propanoate <=> Propanoyl phosphate. ATP + Propanoate <=> ADP + Propanoyl phosphate (R01353, EC 2.7.2.1). Catalysed by acetate kinase: ackA (CPRO_23760).
- Propenoyl-CoA => Propanoyl-CoA. Propanoyl-CoA + NAD+ <=> Propenoyl-CoA + NADH + H+ (R10161, EC 1.3.1.95). Catalysed by acrylyl-CoA reductase (NADH): acrC (CPRO_21630).
- beta-Alanine <=> 3-Oxopropanoate. beta-Alanine + 2-Oxoglutarate <=> 3-Oxopropanoate + L-Glutamate (R00908, EC 2.6.1.19). Catalysed by 4-aminobutyrate aminotransferase: davT (CPRO_15060).
- Acetyl-CoA => Malonyl-CoA. ATP + Acetyl-CoA + HCO3- <=> ADP + Orthophosphate + Malonyl-CoA (R00742, EC 6.4.1.2). Catalysed by acetyl-CoA carboxylase, biotin carboxylase subunit: accC (CPRO_06580); acetyl-CoA carboxylase biotin carboxyl carrier protein: accB (CPRO_06560).
- 2-Hydroxybutanoic acid <=> 2-Oxobutanoate. 2-Hydroxybutanoic acid + NAD+ <=> 2-Oxobutanoate + NADH + H+ (R01000, EC 1.1.1.27). Catalysed by L-lactate dehydrogenase: ldhB (CPRO_00680).
- Glycerone phosphate => Methylglyoxal. Glycerone phosphate <=> Methylglyoxal + Orthophosphate (R01016, EC 4.2.3.3). Catalysed by methylglyoxal synthase: mgsA (CPRO_00960).
- (S)-Lactate <=> Lactoyl-CoA. Lactoyl-CoA + Propanoate <=> (S)-Lactate + Propanoyl-CoA (R01449, EC 2.8.3.1). Catalysed by propionate CoA-transferase: ydiF_1, ydiF_2.
- Lactoyl-CoA <=> Propenoyl-CoA. Lactoyl-CoA <=> Propenoyl-CoA + H2O (R02963, EC 4.2.1.54). Catalysed by lactoyl-CoA dehydratase subunit alpha: fldB (CPRO_08380); lactoyl-CoA dehydratase subunit beta: fldC (CPRO_08390).

[Compounds on the reference map, across all species]
Acetyl-CoA; Succinate; Thiamin diphosphate; Malonyl-CoA; Succinyl-CoA; beta-Alanine; Propanoyl-CoA; 2-Oxobutanoate; Glycerone phosphate; Propanoate; (S)-Lactate; 3-Oxopropanoate; (S)-Lactaldehyde; Propanal; Acrylic acid; Methylglyoxal; Propane-1,2-diol; (S)-Methylmalonyl-CoA; Propynoate; Lactoyl-CoA; Propenoyl-CoA; 3-Hydroxypropanoate; (R)-Methylmalonyl-CoA; Methylmalonate; 2-Methylcitrate; beta-Alanyl-CoA; Propanoyl phosphate; (Z)-But-2-ene-1,2,3-tricarboxylate; (2S,3R)-3-Hydroxybutane-1,2,3-tricarboxylate; Hydroxyacetone; 3-Hydroxypropionyl-CoA; Propane-1-ol; Propionyladenylate; 2-Hydroxybutanoic acid; 3-Oxopropionyl-CoA; (S)-Methylmalonate semialdehyde; Enzyme N6-(lipoyl)lysine; Enzyme N6-(dihydrolipoyl)lysine; 2-(alpha-Hydroxypropyl)thiamine diphosphate; Enzyme N6-(S-propyldihydrolipoyl)lysine; 2-Methyl-trans-aconitate

[Related pathways]
- Glycolysis / Gluconeogenesis; Citrate cycle (TCA cycle); Glycine, serine and threonine metabolism; Cysteine and methionine metabolism; Valine, leucine and isoleucine degradation; beta-Alanine metabolism; Pyruvate metabolism; C5-Branched dibasic acid metabolism; Pantothenate and CoA biosynthesis
